Sulfur relay system - Tenericutes bacterium MZ-XQ
KEGG pathway tbz04122
Organism: Tenericutes bacterium MZ-XQ (Prokaryotes > Bacteria > Mycoplasmatota > unclassified Tenericutes)
Genes are placed on KEGG's reference pathway by orthology. The organism may not use every step.
Class: Genetic Information Processing > Folding, sorting and degradation

## Genes
BK011_06480: hypothetical protein [K04487; EC 2.8.1.7]
BK011_06190: tRNA 2-thiouridine(34) synthase MnmA [K00566; EC 2.8.1.13]
